MapMan bin: Redox homeostasis
Species: Petunia axillaris
Database: MapMan bin assignment (PLAZA 5.0)
Identifier: 10
Child terms with annotated genes: Redox homeostasis > controlled reactive oxygen generation (11); Redox homeostasis > enzymatic reactive oxygen scavenging (24); Redox homeostasis > glutathione-based redox regulation (72); Redox homeostasis > thiol-based redox regulation (51); Redox homeostasis > ascorbate-based redox regulation (42); Redox homeostasis > tocopherol biosynthesis (14)

Redox homeostasis > controlled reactive oxygen generation (11):
Peaxi162Scf00037g01033, Peaxi162Scf00314g00752, Peaxi162Scf00191g01020, Peaxi162Scf00072g00022, Peaxi162Scf00928g00239, Peaxi162Scf00074g01630, Peaxi162Scf00207g00236, Peaxi162Scf00314g00838, Peaxi162Scf00418g00114, Peaxi162Scf01427g00007, Peaxi162Scf00836g00220

Redox homeostasis > enzymatic reactive oxygen scavenging (24):
Peaxi162Scf00045g01946, Peaxi162Scf00045g01947, Peaxi162Scf00064g01212, Peaxi162Scf00071g00745, Peaxi162Scf00073g01924, Peaxi162Scf00102g01521, Peaxi162Scf00119g00624, Peaxi162Scf00167g01325, Peaxi162Scf00304g00829, Peaxi162Scf00304g00917, Peaxi162Scf00375g00710, Peaxi162Scf00463g00133, Peaxi162Scf00570g00213, Peaxi162Scf00620g00241, Peaxi162Scf00700g00026, Peaxi162Scf00700g00034, Peaxi162Scf00711g00410, Peaxi162Scf00739g00213, Peaxi162Scf00783g00341, Peaxi162Scf00983g00213, Peaxi162Scf01051g00002, Peaxi162Scf01067g00114, Peaxi162Scf01227g00032, Peaxi162Scf01716g00006

Redox homeostasis > glutathione-based redox regulation (72):
Peaxi162Scf00000g00582, Peaxi162Scf00000g00586, Peaxi162Scf00000g05835, Peaxi162Scf00000g05840, Peaxi162Scf00009g03411, Peaxi162Scf00011g00224, Peaxi162Scf00015g02810, Peaxi162Scf00021g01724, Peaxi162Scf00035g00184, Peaxi162Scf00035g00201, Peaxi162Scf00035g00202, Peaxi162Scf00035g01816, Peaxi162Scf00035g02017, Peaxi162Scf00037g01031, Peaxi162Scf00043g00076, Peaxi162Scf00045g01523, Peaxi162Scf00047g01629, Peaxi162Scf00058g00410, Peaxi162Scf00064g00827, Peaxi162Scf00066g00224, Peaxi162Scf00067g02427, Peaxi162Scf00068g01812, Peaxi162Scf00102g01533, Peaxi162Scf00102g01558, Peaxi162Scf00103g00022,
Peaxi162Scf00103g00031, Peaxi162Scf00103g00212, Peaxi162Scf00103g00316, Peaxi162Scf00109g00018, Peaxi162Scf00109g00019, Peaxi162Scf00109g00020, Peaxi162Scf00109g00024, Peaxi162Scf00109g00029, Peaxi162Scf00109g00031, Peaxi162Scf00109g00112, Peaxi162Scf00111g00627, Peaxi162Scf00111g00631, Peaxi162Scf00119g00083, Peaxi162Scf00119g00529, Peaxi162Scf00132g00912, Peaxi162Scf00132g01013, Peaxi162Scf00165g01826, Peaxi162Scf00194g00816, Peaxi162Scf00195g00834, Peaxi162Scf00200g00088, Peaxi162Scf00209g00844, Peaxi162Scf00209g00845, Peaxi162Scf00274g00752, Peaxi162Scf00399g00097, Peaxi162Scf00399g00920,
Peaxi162Scf00399g00924, Peaxi162Scf00434g00336, Peaxi162Scf00459g00843, Peaxi162Scf00472g00711, Peaxi162Scf00521g00410, Peaxi162Scf00541g00012, Peaxi162Scf00591g00717, Peaxi162Scf00592g00441, Peaxi162Scf00592g00443, Peaxi162Scf00700g00038, Peaxi162Scf00713g00038, Peaxi162Scf01082g00004, Peaxi162Scf01082g00111, Peaxi162Scf01082g00113, Peaxi162Scf01082g00313, Peaxi162Scf01096g00318, Peaxi162Scf01313g00009, Peaxi162Scf01313g00014, Peaxi162Scf01343g00113, Peaxi162Scf01464g00033, Peaxi162Scf23454g00001, Peaxi162Scf53700g00004

Redox homeostasis > thiol-based redox regulation (51):
Peaxi162Scf00073g02128, Peaxi162Scf00338g00426, Peaxi162Scf00184g00055, Peaxi162Scf00211g01734, Peaxi162Scf00678g00047, Peaxi162Scf00199g00089, Peaxi162Scf00191g00102, Peaxi162Scf00109g00516, Peaxi162Scf00231g00424, Peaxi162Scf00296g00715, Peaxi162Scf00130g00417, Peaxi162Scf00141g01016, Peaxi162Scf00599g00122, Peaxi162Scf00418g00113, Peaxi162Scf00089g01021, Peaxi162Scf00274g00438, Peaxi162Scf00129g00821, Peaxi162Scf00732g00233, Peaxi162Scf00209g00719, Peaxi162Scf00338g00046, Peaxi162Scf00861g00323, Peaxi162Scf00111g01226, Peaxi162Scf00189g00118, Peaxi162Scf00082g01211, Peaxi162Scf00019g00006,
Peaxi162Scf00076g00081, Peaxi162Scf00174g00813, Peaxi162Scf00299g00231, Peaxi162Scf01196g00023, Peaxi162Scf00038g01431, Peaxi162Scf00174g00065, Peaxi162Scf00103g01922, Peaxi162Scf00209g00829, Peaxi162Scf00082g00120, Peaxi162Scf00029g00015, Peaxi162Scf00095g00522, Peaxi162Scf00209g00838, Peaxi162Scf01336g00018, Peaxi162Scf00003g04536, Peaxi162Scf00314g00329, Peaxi162Scf00084g01116, Peaxi162Scf00003g02933, Peaxi162Scf00021g02221, Peaxi162Scf00353g00731, Peaxi162Scf00013g00440, Peaxi162Scf00189g00119, Peaxi162Scf00110g00183, Peaxi162Scf00083g00821, Peaxi162Scf00338g00420, Peaxi162Scf01305g00002,
Peaxi162Scf00106g00324

Redox homeostasis > ascorbate-based redox regulation (42):
Peaxi162Scf00299g00339 Peaxi162Scf00658g00419 Peaxi162Scf00005g00505 Peaxi162Scf00615g00311 Peaxi162Scf00785g00113 Peaxi162Scf00015g02219 Peaxi162Scf00074g01819 Peaxi162Scf00352g00717 Peaxi162Scf00086g00616 Peaxi162Scf01192g00008 Peaxi162Scf00030g02222 Peaxi162Scf00367g00727 Peaxi162Scf00290g00059 Peaxi162Scf00375g00214 Peaxi162Scf00305g00128 Peaxi162Scf01169g00018 Peaxi162Scf00047g00721 Peaxi162Scf00397g00424 Peaxi162Scf01169g00017 Peaxi162Scf00129g10129 Peaxi162Scf00064g01323 Peaxi162Scf00019g01111 Peaxi162Scf00603g00519 Peaxi162Scf00520g00217 Peaxi162Scf00788g10013
Peaxi162Scf00051g00126 Peaxi162Scf00611g00037 Peaxi162Scf00328g00622 Peaxi162Scf01099g00322 Peaxi162Scf00767g00611 Peaxi162Scf00328g00618 Peaxi162Scf00362g00830 Peaxi162Scf00104g00094 Peaxi162Scf00020g00726 Peaxi162Scf00584g00016 Peaxi162Scf00394g00617 Peaxi162Scf00282g00331 Peaxi162Scf02113g00015 Peaxi162Scf00246g01118 Peaxi162Scf00657g00068 Peaxi162Scf00072g00222 Peaxi162Scf01464g00028

Redox homeostasis > tocopherol biosynthesis (14):
Peaxi162Scf00027g00165, Peaxi162Scf00052g00015, Peaxi162Scf00052g00016, Peaxi162Scf00052g00115, Peaxi162Scf00111g01334, Peaxi162Scf00165g00062, Peaxi162Scf00253g00142, Peaxi162Scf00416g00004, Peaxi162Scf00456g00310, Peaxi162Scf00467g00812, Peaxi162Scf00822g00210, Peaxi162Scf00876g10023, Peaxi162Scf01054g00033, Peaxi162Scf01410g00004
